A KEGG organism pathway
Organism: Geoglobus acetivorans (Prokaryotes > Archaea > Methanobacteriota > Geoglobus)
Projected from a reference pathway through KEGG orthologs, so not all of it need apply to this organism.

[Reaction sequence 1 (genes listed for only part of it)]
(1) Propanoyl-CoA => (S)-Methylmalonyl-CoA. Reaction R01859. No gene is listed for this step.
(2) (S)-Methylmalonyl-CoA => (R)-Methylmalonyl-CoA. (R)-Methylmalonyl-CoA <=> (S)-Methylmalonyl-CoA (R02765, EC 5.1.99.1). Catalysed by methylmalonyl-CoA/ethylmalonyl-CoA epimerase: GACE_0751.
(3) (R)-Methylmalonyl-CoA <=> Succinyl-CoA (R00833, EC 5.4.99.2). Catalysed by methylmalonyl-CoA mutase, N-terminal domain: GACE_0747, GACE_2172; methylmalonyl-CoA mutase, C-terminal domain: GACE_0752, GACE_2171.

[Further reactions]
Acetyl-CoA => Acetoacetyl-CoA. 2 Acetyl-CoA <=> CoA + Acetoacetyl-CoA (R00238, EC 2.3.1.9). Catalysed by acetyl-CoA C-acetyltransferase: GACE_0093, GACE_0723, GACE_1175, GACE_0766, GACE_1692, GACE_0794.
(2S)-Ethylmalonyl-CoA <=> (2R)-Ethylmalonyl-CoA (R09979, EC 5.1.99.1). Catalysed by methylmalonyl-CoA/ethylmalonyl-CoA epimerase: GACE_0751.
D-Ribulose 1,5-bisphosphate => 2-Phosphoglycolate + 3-Phospho-D-glycerate. D-Ribulose 1,5-bisphosphate + Oxygen <=> 3-Phospho-D-glycerate + 2-Phosphoglycolate (R03140, EC 4.1.1.39). Catalysed by ribulose-bisphosphate carboxylase large chain: GACE_0158.
2-Phosphoglycolate => Glycolate. 2-Phosphoglycolate + H2O <=> Glycolate + Orthophosphate (R01334, EC 3.1.3.18). Catalysed by phosphoglycolate phosphatase: GACE_1352.
Glycolate + Oxygen <=> Glyoxylate + Hydrogen peroxide (R00475, EC 1.1.3.15). Catalysed by glycolate dehydrogenase FAD-linked subunit: GACE_1530, GACE_1704, GACE_1902.
Glycine => L-Serine. 5,10-Methylenetetrahydrofolate + Glycine + H2O <=> Tetrahydrofolate + L-Serine (R00945, EC 2.1.2.1). Catalysed by glycine hydroxymethyltransferase: GACE_1836.
Acetyl-CoA + Oxaloacetate <=> Citrate. Citrate + CoA <=> Acetyl-CoA + H2O + Oxaloacetate (R00351, EC 2.3.3.1, 2.3.3.5). Catalysed by citrate synthase: GACE_0124.
(S)-Malate <=> Oxaloacetate. (S)-Malate + NAD+ <=> Oxaloacetate + NADH + H+ (R00342, EC 1.1.1.37). Catalysed by malate dehydrogenase: GACE_0262.
Formate <=> CO2. Formate + NAD+ <=> H+ + CO2 + NADH (R00519, EC 1.17.1.9). Catalysed by formate dehydrogenase subunit gamma: GACE_1724.
Glycolate => Glyoxylate. Glycolate + Acceptor <=> Glyoxylate + Reduced acceptor (R00476, EC 1.1.99.14). Catalysed by glycolate dehydrogenase FAD-linked subunit: GACE_1530, GACE_1704, GACE_1902.
L-Glutamate => L-Glutamine. ATP + L-Glutamate + Ammonia <=> ADP + Orthophosphate + L-Glutamine (R00253, EC 6.3.1.2). Catalysed by glutamine synthetase: GACE_0277.
Acetate => Acetyl-CoA. ATP + Acetate + CoA <=> AMP + Diphosphate + Acetyl-CoA (R00235, EC 6.2.1.1). Catalysed by acetyl-CoA synthetase: GACE_0921, GACE_1990.

The pathway described above: Glyoxylate and dicarboxylate metabolism - Geoglobus acetivorans
KEGG pathway gac00630
Class: Metabolism > Carbohydrate metabolism

[Modules complete in this genome]
Pentose bisphosphate pathway (nucleoside degradation), archaea, nucleoside/NMP => 3-PGA/glycerone phosphate (M00968)
